Lipoprotein biosynthesis (N-acyl transfer) in Saccharophagus degradans 2-40

Class: Protein modification. Proteins placed by automatic annotation (unreviewed entries).

Member: apolipoprotein N-acyltransferase (EC 2.3.1.269). Genes: lnt (Sde_3304, Q21FH0)
  N-terminal S-1,2-diacyl-sn-glyceryl-L-cysteinyl-[lipoprotein] + a glycerophospholipid = N-acyl-S-1,2-diacyl-sn-glyceryl-L-cysteinyl-[lipoprotein] + a 2-acyl-sn-glycero-3-phospholipid + H(+) [RHEA:48228]
